Organism: Chlamydomonas schloesseri. Proteins placed by automatic annotation (unreviewed entries).

Member. Genes: HYH02_007524 (A0A835WHQ6), HYH02_003159 (A0A835WQN4)
  ATP + H2O = ADP + phosphate + H(+) [RHEA:13065]
Other members. Genes: HYH02_011143 (A0A835T2I1), HYH02_012030 (A0A835T336)

Pathway: polypeptide chain elongation (protein biosynthesis) in Chlamydomonas schloesseri.
